Tetrahydrofolate interconversion in Methylobacterium oryzae CBMB20

Class: One-carbon metabolism. Proteins placed by automatic annotation (unreviewed entries).

Member: glycine hydroxymethyltransferase (EC 2.1.2.1); D-alanine 2-hydroxymethyltransferase (EC 2.1.2.7). Genes: glyA (MOC_4517, A0A089NY01)
  (6R)-5,10-methylene-5,6,7,8-tetrahydrofolate + glycine + H2O = (6S)-5,6,7,8-tetrahydrofolate + L-serine [RHEA:15481]
  (6R)-5,10-methylene-5,6,7,8-tetrahydrofolate + D-alanine + H2O = 2-methylserine + (6S)-5,6,7,8-tetrahydrofolate [RHEA:10064]
Member: methylenetetrahydrofolate reductase (NADH) (EC 1.5.1.54); methylenetetrahydrofolate reductase [NAD(P)H] (EC 1.5.1.20). Genes: metF (MOC_2525, A0A089NUR7)
  (6S)-5-methyl-5,6,7,8-tetrahydrofolate + NAD(+) = (6R)-5,10-methylene-5,6,7,8-tetrahydrofolate + NADH + H(+) [RHEA:19821]
Member: formate--tetrahydrofolate ligase (EC 6.3.4.3). Genes: fhs (MOC_4774, A0A089QD71)
  (6S)-5,6,7,8-tetrahydrofolate + formate + ATP = (6R)-10-formyltetrahydrofolate + ADP + phosphate [RHEA:20221]
